78355.7 (emmamglass/ProbioticsAndWomensHealth): Transport
Organism: Streptomyces somaliensis
41 reactions.
The model file names no subsystems; reactions are grouped by the subsystem or pathway that their identifiers have in BiGG, VMH, KEGG or MetaCyc, so a group may be only a fragment of its pathway.

1. Cotransport of L-methionine and H+
   2 L-Methionine [extracellular] + 2 H+ [extracellular] <-> 2 L-Methionine [cytosol] + 2 H+ [cytosol]

2. Vitamin B6 Transport (Plasma Membrane)
   Pyridoxol [extracellular] <-> Pyridoxol [cytosol]

3. MAN6P transport in/out via proton symport
   D-mannose-6-phosphate [extracellular] + H+ [extracellular] <-> H+ [cytosol] + D-mannose-6-phosphate [cytosol]

4. Mannose-6-phosphate transport via phosphate antiport (periplasm)
   2 Phosphate [extracellular] + D-mannose-6-phosphate [extracellular] <-> 2 Phosphate [cytosol] + D-mannose-6-phosphate [cytosol]

5. sulfate transport via sodium symport
   Sulfate [extracellular] + 2 Na+ [extracellular] <-> 2 Na+ [cytosol] + Sulfate [cytosol]

6. sulfate transport in via proton symport, EC 2.A.53.-.-
   Sulfate [extracellular] + H+ [extracellular] <-> Sulfate [cytosol] + H+ [cytosol]

7. Nonpolar-Amino-Acid-Transporting Atpase, EC 3.6.3.22
   L-Proline [extracellular] + H2O [extracellular] + ATP [cytosol] -> ADP [cytosol] + Phosphate [cytosol] + H+ [cytosol] + L-Proline [cytosol]

8. Pantothenate sodium symporter (periplasm)
   PAN [extracellular] + Na+ [extracellular] <-> PAN [cytosol] + Na+ [cytosol]

9. cobalt (Co+2) transport via diffusion (extracellular to periplasm)
   Co2+ [extracellular] <-> Co2+ [cytosol]

10. tryptophan uptake
   L-Tryptophan [extracellular] <-> L-Tryptophan [cytosol]

11. Folate Transport (Plasma Membrane)
   Folate [extracellular] <-> Folate [cytosol]

12. Riboflavin permease
   Riboflavin [extracellular] <-> Riboflavin [cytosol]

13. TRANS-RXN0-240.cp
   BIOT [extracellular] <-> BIOT [cytosol]

14. Cotransport of L-leucine and H+
   2 H+ [extracellular] + 2 L-Leucine [extracellular] <-> 2 H+ [cytosol] + 2 L-Leucine [cytosol]

15. Light_rxn_1
   2 NADPH [cytosol] + O2 [cytosol] + 14 H+ [cytosol] -> 2 H2O [extracellular] + 2 NADP [cytosol] + 12 H+ [extracellular]

16. calcium efflux  via ABC system, EC 3.6.3.-, 3.6.3.8, 7.2.2.h
   H2O [extracellular] + ATP [cytosol] + Ca2+ [extracellular] <-> Ca2+ [cytosol] + ADP [cytosol] + Phosphate [cytosol] + H+ [cytosol]

17. JM_Cre_733
   Oxaloacetate [extracellular] + Citrate [extracellular] + H+ [extracellular] <-> Oxaloacetate [cytosol] + H+ [cytosol] + Citrate [cytosol]

18. Cotransport of L-histidine and H+
   2 H+ [extracellular] + 2 L-Histidine [extracellular] <-> 2 H+ [cytosol] + 2 L-Histidine [cytosol]

19. manganese transport in via permease (no H+)
   Mn2+ [extracellular] <-> Mn2+ [cytosol]

20. deoxycytidine transport via diffusion (extracellular to periplasm)
   Deoxycytidine [extracellular] <-> Deoxycytidine [cytosol]

21. L-tyrosine transport via diffusion (extracellular to periplasm)
   L-Tyrosine [extracellular] <-> L-Tyrosine [cytosol]

22. Thiamine transport via diffusion (extracellular to periplasm)
   Thiamin [extracellular] <-> Thiamin [cytosol]

23. adenosine transport via diffusion (extracellular to periplasm)
   Adenosine [extracellular] <-> Adenosine [cytosol]

24. Cotransport of L-phenylalanine and H+
   2 L-Phenylalanine [extracellular] + 2 H+ [extracellular] <-> 2 L-Phenylalanine [cytosol] + 2 H+ [cytosol]

25. Light_rxn_2
   3 ADP [cytosol] + 3 Phosphate [extracellular] + 14 H+ [extracellular] <-> 3 H2O [cytosol] + 3 ATP [cytosol] + 11 H+ [cytosol]

26. magnesium transport in/out via permease (no H+), EC 1.A.35.-.-
   Mg [extracellular] <-> Mg [cytosol]

27. Nonpolar-Amino-Acid-Transporting Atpase, EC 3.6.3.22
   L-Valine [extracellular] + H2O [extracellular] + ATP [cytosol] -> ADP [cytosol] + Phosphate [cytosol] + H+ [cytosol] + L-Valine [cytosol]

28. Nicotinamide Transport
   Nicotinamide [extracellular] <-> Nicotinamide [cytosol]

29. TRANS-RXN-227.cm
   Citrulline [extracellular] <-> Citrulline [cytosol]

30. Chloride/Proton Antiport
   2 Cl- [extracellular] + H+ [extracellular] <-> H+ [cytosol] + 2 Cl- [cytosol]

31. Cotransport of L-alanine and H+
   2 L-Alanine [extracellular] + 2 H+ [extracellular] <-> 2 L-Alanine [cytosol] + 2 H+ [cytosol]

32. L-Lysine Transport Out Via Proton Antiport Reversible
   L-Lysine [extracellular] + H+ [extracellular] <-> L-Lysine [cytosol] + H+ [cytosol]

33. Cotransport of L-cysteine and H+
   2 H+ [extracellular] + 2 L-Cysteine [extracellular] <-> 2 H+ [cytosol] + 2 L-Cysteine [cytosol]

34. Cotransport of L-glycine and H+
   2 Glycine [extracellular] + 2 H+ [extracellular] <-> 2 Glycine [cytosol] + 2 H+ [cytosol]

35. Trans-Rxnbwi-115637.Ce.Maizeexp.Thr_Thr
   H+ [extracellular] + L-Threonine [extracellular] <-> H+ [cytosol] + L-Threonine [cytosol]

36. Trans-Rxnbwi-115637.Ce.Maizeexp.Ile_Ile
   H+ [extracellular] + L-Isoleucine [extracellular] <-> H+ [cytosol] + L-Isoleucine [cytosol]

37. Trans-Rxnbwi-115362.Ce.Maizeexp.Asn_Asn
   L-Asparagine [extracellular] <-> L-Asparagine [cytosol]

38. aspartate-glutamate peroxisomal shuttle
   L-Glutamate [extracellular] + L-Aspartate [extracellular] <-> L-Glutamate [cytosol] + L-Aspartate [cytosol]

39. Cotransport of L-serine and H+
   2 L-Serine [extracellular] + 2 H+ [extracellular] <-> 2 L-Serine [cytosol] + 2 H+ [cytosol]

40. sodium independent glutamine/arginine exchange
   L-Arginine [extracellular] + L-Glutamine [extracellular] <-> L-Arginine [cytosol] + L-Glutamine [cytosol]

41. D-Glucose Transport Via Pep:Pyr Pts
   D-Glucose [extracellular] + Phosphoenolpyruvate [cytosol] -> Pyruvate [cytosol] + D-glucose-6-phosphate [cytosol]